Pseudomonas kielensis 5BT
=========================

Carbohydrate-active enzymes of this genome, by CAZy family (locus or protein name [GenBank protein]).
Taxonomy ID: 2762577
Lineage: cellular organisms; Bacteria; Pseudomonadati; Pseudomonadota; Gammaproteobacteria; Pseudomonadales; Pseudomonadaceae; Pseudomonas
Glycoside Hydrolases (GH) in 29 proteins; GlycosylTransferases (GT) in 47 proteins; Polysaccharide Lyases (PL) in 3 proteins; Carbohydrate Esterases (CE) in 2 proteins; Auxiliary Activitys (AA) in 1 proteins; Carbohydrate-Binding Modules (CBM) in 8 proteins

GH3 (2): LZV00_27035 (BglX) [UZM14204.1]; LZV00_10720 (NagZ) [UZM16758.1]
GH13 (2): LZV00_07645 (TreS) [UZM15609.1]; LZV00_07650 [UZM15610.1]
GH17 (1): LZV00_01205 [UZM14474.1]
GH17+GT2 (1): LZV00_26300 [UZM14073.1]
GH19 (1): LZV00_03005 [UZM14780.1]
GH23 (3): LZV00_10785 [UZM16164.1]; LZV00_12625 [UZM16458.1]; LZV00_25925 (MltF) [UZM14002.1]
GH23+CBM50+CBM50 (1): LZV00_06005 [UZM15319.1]
GH24 (1): LZV00_11250 [UZM16241.1]
GH32 (1): LZV00_07115 [UZM15514.1]
GH39 (1): LZV00_23265 [UZM13533.1]
GH50 (1): LZV00_26780 [UZM14156.1]
GH73 (1): LZV00_00755 (FlgJ) [UZM14397.1]
GH77 (1): LZV00_07605 (MalQ) [UZM15603.1]
GH102 (1): LZV00_18835 [UZM12734.1]
GH103 (3): LZV00_11820 [UZM16330.1]; LZV00_16990 [UZM12408.1]; LZV00_17025 (MltB) [UZM12414.1]
GH104 (1): LZV00_03355 (fragment) [UZM14841.1]
GH186 (2): LZV00_22570 [UZM13402.1]; LZV00_26070 [UZM14028.1]
GHnc (3): LZV00_21705 [UZM13257.1]; LZV00_01660 (MltG) [UZM14555.1]; LZV00_17020 [UZM12413.1]
GT2 (10): LZV00_08285 (Alg8) [UZM15724.1]; LZV00_07260 [UZM15541.1]; LZV00_12800 [UZM16489.1]; LZV00_25500 (Alg8) [UZM13928.1]; LZV00_22920 [UZM13468.1]; LZV00_25790 [UZM13977.1]; LZV00_22575 (MdoH) [UZM13403.1]; LZV00_23305 [UZM13541.1]; LZV00_23315 [UZM13543.1]; LZV00_07300 (ArnC) [UZM15547.1]
GT4 (11): LZV00_20575 [UZM13051.1]; LZV00_23100 [UZM13502.1]; LZV00_25160 [UZM13868.1]; LZV00_23285 (fragment) [UZM13537.1]; LZV00_20580 [UZM13052.1]; LZV00_23120 [UZM13504.1]; LZV00_10500 [UZM16113.1]; LZV00_20620 [UZM13060.1]; LZV00_20615 [UZM13059.1]; LZV00_23075 [UZM13497.1]; LZV00_20610 [UZM13058.1]
GT5 (1): LZV00_07595 (GlgA) [UZM15602.1]
GT9 (2): LZV00_23065 (WaaF) [UZM13495.1]; LZV00_23070 (WaaC) [UZM13496.1]
GT19 (1): LZV00_26425 (LpxB) [UZM14094.1]
GT28 (1): LZV00_15625 (MurG) [UZM12178.1]
GT30 (1): LZV00_23170 (WaaA) [UZM13514.1]
GT35 (1): LZV00_22455 [UZM13382.1]
GT44 (1): LZV00_23840 [UZM13628.1]
GT51 (4): LZV00_23985 (PbpC) [UZM16852.1]; LZV00_22725 [UZM13431.1]; LZV00_16255 (MrcB) [UZM12281.1]; LZV00_19090 (MtgA) [UZM12782.1]
GT73 (1): LZV00_18255 [UZM12628.1]
GT83 (1): LZV00_07315 (ArnT) [UZM15550.1]
GT99+GT102+GT103 (1): LZV00_12750 [UZM16481.1]
GT107+GT107 (2): LZV00_10565 [UZM16125.1]; LZV00_10540 [UZM16756.1]
GT119 (2): LZV00_15630 (FtsW) [UZM16796.1]; LZV00_17030 (RodA) [UZM16810.1]
GT121 (1): LZV00_23130 [UZM13506.1]
GTnc (3): LZV00_10510 [UZM16115.1]; LZV00_05660 [UZM15254.1]; LZV00_23115 [UZM13503.1]
PL5 (2): LZV00_08240 (fragment) [UZM15717.1]; LZV00_25470 [UZM13922.1]
PL7 (1): LZV00_18770 [UZM12721.1]
CE4 (1): LZV00_13125 (PuuE) [UZM16548.1]
CE11 (1): LZV00_15595 (LpxC) [UZM12172.1]
AA10+CBM73 (1): LZV00_22785 (GbpA) [UZM13442.1]
CBM5 (1): LZV00_06210 [UZM15354.1]
CBM48+GH13 (2): LZV00_07620 (GlgX) [UZM15605.1]; LZV00_07640 (GlgB) [UZM15608.1]
CBM50 (3): LZV00_22140 (LysM) [UZM13326.1]; LZV00_23395 [UZM16844.1]; LZV00_26505 [UZM14109.1]